A KEGG organism pathway
Organism: Macaca mulatta (rhesus monkey) (Eukaryotes > Animals > Mammals > Primates)
Derived from the reference map by orthology, which does not show that the pathway is active here.

## Reaction sequence 1
(1) Palmitoyl-CoA => 3-Dehydrosphinganine. Palmitoyl-CoA + L-Serine <=> 3-Dehydrosphinganine + CoA + CO2 (R01281, EC 2.3.1.50). Catalysed by serine palmitoyltransferase: SPTLC3 (693775), SPTLC1 (705324), SPTLC2 (707625).
(2) 3-Dehydrosphinganine => Sphinganine. Sphinganine + NADP+ <=> 3-Dehydrosphinganine + NADPH + H+ (R02978, EC 1.1.1.102). Catalysed by 3-dehydrosphinganine reductase: KDSR (700476).
(3) Sphinganine => Dihydroceramide. Acyl-CoA + Sphinganine <=> CoA + Dihydroceramide (R06517, EC 2.3.1.291, 2.3.1.297, 2.3.1.298, 2.3.1.299). Catalysed by sphingoid base N-stearoyltransferase: CERS1 (106994665); sphingoid base N-palmitoyltransferase: CERS6 (704953), CERS5 (713449); very-long-chain ceramide synthase: CERS4 (706728), CERS2 (716180); very-long-chain ceramide synthase / ultra-long-chain ceramide synthase: CERS3 (693696).
(4) Dihydroceramide => N-Acylsphingosine. Dihydroceramide + 2 Ferrocytochrome b5 + Oxygen + 2 H+ <=> N-Acylsphingosine + 2 Ferricytochrome b5 + 2 H2O (R06519, EC 1.14.19.17). Catalysed by sphingolipid 4-desaturase/C4-monooxygenase: DEGS1 (702128), DEGS2 (717222).
(5) N-Acylsphingosine => Sphingosine. N-Acylsphingosine + H2O <=> Fatty acid + Sphingosine (R01494, EC 3.5.1.23). Catalysed by alkaline ceramidase: ACER1 (699093), ACER2 (712170); acid ceramidase: ASAH1 (703699); neutral ceramidase: ASAH2 (703913).

## Reaction sequence 2
(1) N-Acylsphingosine => Glucosylceramide. UDP-glucose + N-Acylsphingosine <=> UDP + Glucosylceramide (R01497, EC 2.4.1.80). Catalysed by ceramide glucosyltransferase: UGCG (707875).
(2) Glucosylceramide => Lactosylceramide. Glucosylceramide + UDP-alpha-D-galactose <=> Lactosylceramide + UDP (R03354, EC 2.4.1.274). Catalysed by beta-1,4-galactosyltransferase 6: B4GALT6 (706068); beta-1,4-galactosyltransferase 5: B4GALT5 (713891).

## Reaction sequence 3
(1) Sphingosine => Sphingosine 1-phosphate. Sphingosine + ATP <=> Sphingosine 1-phosphate + ADP (R01926, EC 2.7.1.91). Catalysed by sphingosine kinase: SPHK1 (710441), SPHK2 (718088).
(2) Sphingosine 1-phosphate => Ethanolamine phosphate. Sphingosine 1-phosphate <=> Ethanolamine phosphate + Hexadecenal (R06516, EC 4.1.2.27). Catalysed by sphinganine-1-phosphate aldolase: SGPL1 (716245).

## Reaction sequence 4
(1) N-Acylsphingosine => Galactosylceramide. UDP-alpha-D-galactose + N-Acylsphingosine <=> UDP + Galactosylceramide (R01500, EC 2.4.1.47). Catalysed by ceramide galactosyltransferase: UGT8 (702979).
(2) Galactosylceramide => Sulfatide. 3'-Phosphoadenylyl sulfate + Galactosylceramide <=> Adenosine 3',5'-bisphosphate + Sulfatide (R04017, EC 2.8.2.11). Catalysed by galactosylceramide sulfotransferase: GAL3ST1 (715998).
(3) New starting compound: 1-Alkyl-2-acylglycerol => Galactosyl-1-alkyl-2-acylglycerol. 1-Alkyl-2-acylglycerol + UDP-alpha-D-galactose <=> Galactosyl-1-alkyl-2-acylglycerol + UDP (R10804, EC 2.4.1.47). Catalysed by ceramide galactosyltransferase: UGT8.
(4) Galactosyl-1-alkyl-2-acylglycerol => Seminolipid. 3'-Phosphoadenylyl sulfate + Galactosyl-1-alkyl-2-acylglycerol <=> Adenosine 3',5'-bisphosphate + Seminolipid (R10805, EC 2.8.2.11). Catalysed by galactosylceramide sulfotransferase: GAL3ST1.

## Further reactions
  Dihydroceramide => Sphinganine. Dihydroceramide + H2O <=> Fatty acid + Sphinganine (R06518, EC 3.5.1.23). Catalysed by dihydroceramidase: ACER3 (697832); acid ceramidase: ASAH1; neutral ceramidase: ASAH2.
  Sphinganine => Sphinganine 1-phosphate. ATP + Sphinganine <=> ADP + Sphinganine 1-phosphate (R02976, EC 2.7.1.91). Catalysed by sphingosine kinase: SPHK1, SPHK2.
  Sphinganine 1-phosphate => Ethanolamine phosphate. Sphinganine 1-phosphate <=> Ethanolamine phosphate + Hexadecanal (R02464, EC 4.1.2.27). Catalysed by sphinganine-1-phosphate aldolase: SGPL1.
  Sphinganine 1-phosphate => Sphinganine. Sphinganine 1-phosphate + H2O <=> Sphinganine + Orthophosphate (R06520, EC 3.1.3.4). Catalysed by phospholipid phosphatase: PLPP1 (706539), PLPP3 (715993), PLPP2 (721004); sphingosine-1-phosphate phosphatase 1: SGPP1 (709364); sphingosine-1-phosphate phosphotase 2: SGPP2 (705674).
  Phytoceramide => Phytosphingosine. Phytoceramide + H2O <=> Fatty acid + Phytosphingosine (R06528, EC 3.5.1.23). Catalysed by acid ceramidase: ASAH1; neutral ceramidase: ASAH2.
  N-Acylsphingosine => Ceramide 1-phosphate. ATP + N-Acylsphingosine <=> ADP + Ceramide 1-phosphate (R01495, EC 2.7.1.138). Catalysed by ceramide kinase: CERK (714480).
  Ceramide 1-phosphate => N-Acylsphingosine. Ceramide 1-phosphate + H2O <=> N-Acylsphingosine + Orthophosphate (R06522, EC 3.1.3.4). Catalysed by phospholipid phosphatase: PLPP1, PLPP3, PLPP2; sphingosine-1-phosphate phosphatase 1: SGPP1; sphingosine-1-phosphate phosphotase 2: SGPP2.
  Galactosylceramide => N-Acylsphingosine. Galactosylceramide + H2O <=> D-Galactose + N-Acylsphingosine (R03617, EC 3.2.1.46). Catalysed by galactosylceramidase: GALC (693322).
  Sphingomyelin => N-Acylsphingosine. Sphingomyelin + H2O <=> N-Acylsphingosine + Choline phosphate (R02541, EC 3.1.4.12). Catalysed by sphingomyelin phosphodiesterase: SMPD1 (711248); sphingomyelin phosphodiesterase 2: SMPD2 (698865); sphingomyelin phosphodiesterase 3: SMPD3 (703384); sphingomyelin phosphodiesterase 4: SMPD4 (718018); ectonucleotide pyrophosphatase/phosphodiesterase family member 7: ENPP7 (717416).
  N-Acylsphingosine <=> Sphingomyelin. N-Acylsphingosine + Phosphatidylcholine <=> Sphingomyelin + 1,2-Diacyl-sn-glycerol (R08969, EC 2.7.8.27). Catalysed by sphingomyelin synthase / ceramide phosphoethanolamine synthase / phosphatidylethanolamine phospholipase C: SGMS2 (695947), SGMS1 (704027).
  N-Acylsphingosine => Ceramide phosphoethanolamine. Phosphatidylethanolamine + N-Acylsphingosine <=> Ceramide phosphoethanolamine + 1,2-Diacyl-sn-glycerol (R13541, EC 2.7.8.48). Catalysed by sphingomyelin synthase / ceramide phosphoethanolamine synthase / phosphatidylethanolamine phospholipase C: SGMS2, SGMS1; ceramide phosphoethanolamine synthase / phosphatidylethanolamine phospholipase C: SAMD8 (704361).
  Digalactosylceramide => Galactosylceramide. Digalactosylceramide + H2O <=> Galactosylceramide + D-Galactose (R04019, EC 3.2.1.22). Catalysed by alpha-galactosidase: GLA (703129).
  Sulfatide => Galactosylceramide. Sulfatide + H2O <=> Galactosylceramide + Sulfate (R04856, EC 3.1.6.8). Catalysed by arylsulfatase A: ARSA (716500).
  Digalactosylceramide => Digalactosylceramide sulfate. 3'-Phosphoadenylyl sulfate + Digalactosylceramide <=> Adenosine 3',5'-bisphosphate + Digalactosylceramide sulfate (R05105, EC 2.8.2.11). Catalysed by galactosylceramide sulfotransferase: GAL3ST1.
  Sphingosine => N-Acylsphingosine. Acyl-CoA + Sphingosine <=> CoA + N-Acylsphingosine (R01496, EC 2.3.1.291, 2.3.1.297, 2.3.1.298, 2.3.1.299). Catalysed by sphingoid base N-stearoyltransferase: CERS1; sphingoid base N-palmitoyltransferase: CERS6, CERS5; very-long-chain ceramide synthase: CERS4, CERS2; very-long-chain ceramide synthase / ultra-long-chain ceramide synthase: CERS3.
  Sphingosine => Psychosine. UDP-alpha-D-galactose + Sphingosine <=> UDP + Psychosine (R01928, EC 2.4.1.47). Catalysed by ceramide galactosyltransferase: UGT8.
  Psychosine => Sphingosine. Psychosine + H2O <=> D-Galactose + Sphingosine (R13179, EC 3.2.1.46). Catalysed by galactosylceramidase: GALC.
  Glucosylceramide => N-Acylsphingosine. Glucosylceramide + H2O <=> D-Glucose + N-Acylsphingosine (R01498, EC 3.2.1.45). Catalysed by glucosylceramidase: GBA1 (719103); non-lysosomal glucosylceramidase: GBA2 (696062).
  Lactosylceramide => Glucosylceramide. Lactosylceramide + H2O <=> Glucosylceramide + D-Galactose (R03355, EC 3.2.1.23). Catalysed by beta-galactosidase: GLB1 (709355).
  Lactosylceramide => Lactosylceramide sulfate. 3'-Phosphoadenylyl sulfate + Lactosylceramide <=> Adenosine 3',5'-bisphosphate + Lactosylceramide sulfate (R12960, EC 2.8.2.11). Catalysed by galactosylceramide sulfotransferase: GAL3ST1.
  Lactosylceramide sulfate => Lactosylceramide. Lactosylceramide sulfate + H2O <=> Lactosylceramide + Sulfate (R12961, EC 3.1.6.8). Catalysed by arylsulfatase A: ARSA.
  Lactosylceramide sulfate => Gangliotriaosylceramide-II3 sulfate. UDP-N-acetyl-D-galactosamine + Lactosylceramide sulfate <=> UDP + Gangliotriaosylceramide-II3 sulfate (R12962, EC 2.4.1.92). Catalysed by (N-Acetylneuraminyl)-galactosylglucosylceramide N-acetylgalactosaminyltransferase: B4GALNT1 (715317).
  Gangliotriaosylceramide-II3 sulfate => Lactosylceramide sulfate. Gangliotriaosylceramide-II3 sulfate + H2O <=> Lactosylceramide sulfate + N-Acetyl-D-galactosamine (R12963, EC 3.2.1.52). Catalysed by hexosaminidase: HEXA (698251), HEXB (704464).
  Sphingosine 1-phosphate => Sphingosine. Sphingosine 1-phosphate + H2O <=> Sphingosine + Orthophosphate (R06521, EC 3.1.3.4). Catalysed by phospholipid phosphatase: PLPP1, PLPP3, PLPP2; sphingosine-1-phosphate phosphatase 1: SGPP1; sphingosine-1-phosphate phosphotase 2: SGPP2.
  GM4 => Galactosylceramide. Galactosylceramide + N-Acetylneuraminate <=> GM4 + H2O (R04018, EC 3.2.1.18). Catalysed by sialidase-1: NEU1 (716740); sialidase-2/3/4: NEU3 (694310), NEU4 (702264), NEU2 (713979).
  Globoside => alpha-D-Galactosyl-(1->4)-beta-D-galactosyl-(1->4)-beta-D-glucosyl-(1<->1)-ceramide. alpha-D-Galactosyl-(1->4)-beta-D-galactosyl-(1->4)-beta-D-glucosyl-(1<->1)-ceramide + N-Acetyl-D-galactosamine <=> Globoside + H2O (R04184, EC 3.2.1.52). Catalysed by hexosaminidase: HEXA, HEXB.
  alpha-D-Galactosyl-(1->4)-beta-D-galactosyl-(1->4)-beta-D-glucosyl-(1<->1)-ceramide => Lactosylceramide. alpha-D-Galactosyl-(1->4)-beta-D-galactosyl-(1->4)-beta-D-glucosyl-(1<->1)-ceramide + H2O <=> D-Galactose + Lactosylceramide (R03618, EC 3.2.1.22). Catalysed by alpha-galactosidase: GLA.
  D-Galactosyl-N-acetyl-D-galactosaminyl-(N-acetylneuraminyl)-D-galactosyl-D-glucosylceramide => N-Acetyl-D-galactosaminyl-(N-acetylneuraminyl)-D-galactosyl-D-glucosylceramide. D-Galactosyl-N-acetyl-D-galactosaminyl-(N-acetylneuraminyl)-D-galactosyl-D-glucosylceramide + H2O <=> N-Acetyl-D-galactosaminyl-(N-acetylneuraminyl)-D-galactosyl-D-glucosylceramide + D-Galactose (R04633, EC 3.2.1.23). Catalysed by beta-galactosidase: GLB1.
  N-Acetyl-D-galactosaminyl-(N-acetylneuraminyl)-D-galactosyl-D-glucosylceramide => GM3. N-Acetyl-D-galactosaminyl-(N-acetylneuraminyl)-D-galactosyl-D-glucosylceramide + H2O <=> GM3 + N-Acetyl-D-galactosamine (R04586, EC 3.2.1.52). Catalysed by hexosaminidase: HEXA, HEXB.
  GM3 => Lactosylceramide. Lactosylceramide + N-Acetylneuraminate <=> GM3 + H2O (R03491, EC 3.2.1.18). Catalysed by sialidase-1: NEU1; sialidase-2/3/4: NEU3, NEU4, NEU2.
  GA1 => GA2. GA1 + H2O <=> GA2 + D-Galactose (R05112, EC 3.2.1.23). Catalysed by beta-galactosidase: GLB1.
  GA2 => Lactosylceramide. GA2 + H2O <=> Lactosylceramide + N-Acetyl-D-galactosamine (R03492, EC 3.2.1.52). Catalysed by hexosaminidase: HEXA, HEXB.
  D-Glucosylsphingosine => Sphingosine. D-Glucosylsphingosine + H2O <=> D-Glucose + Sphingosine (R13178, EC 3.2.1.45). Catalysed by glucosylceramidase: GBA1; non-lysosomal glucosylceramidase: GBA2.

## Other genes on the map
  PSAP (709510): prosaposin isoform X1 [K12382]
  GM2A (713375): ganglioside GM2 activator [K12383]
  PSAPL1 (722684): proactivator polypeptide-like 1 [K12382]

## Compounds on the reference map, across all species
L-Serine; Palmitoyl-CoA; N-Acylsphingosine; Sphingosine; Ethanolamine phosphate; Sphingomyelin; Sphinganine; Sphinganine 1-phosphate; Glucosylceramide; Lactosylceramide; Psychosine; Galactosylceramide; 3-Dehydrosphinganine; Ceramide 1-phosphate; D-Glucosylsphingosine; Globoside; Lactosylceramide sulfate; Sphingosyl-phosphocholine; GM3; alpha-D-Galactosyl-(1->4)-beta-D-galactosyl-(1->4)-beta-D-glucosyl-(1<->1)-ceramide; N-Acetyl-D-galactosaminyl-(N-acetylneuraminyl)-D-galactosyl-D-glucosylceramide; D-Galactosyl-N-acetyl-D-galactosaminyl-(N-acetylneuraminyl)-D-galactosyl-D-glucosylceramide; Ceramide 2-aminoethylphosphonate; Ceramide phosphoethanolamine; Sphingosine 1-phosphate; Sulfatide; Digalactosylceramide; Digalactosylceramide sulfate; GM4; GA2; GA1; Dihydroceramide; Phytosphingosine; Phytoceramide; Gangliotriaosylceramide-II3 sulfate; Oxidized ceramide

Name of this pathway: Sphingolipid metabolism - Macaca mulatta (rhesus monkey)
KEGG pathway mcc00600
Class: Metabolism > Lipid metabolism

## Modules complete in this genome
  Lactosylceramide biosynthesis (M00066)
  Sphingosine biosynthesis (M00099)
  Sphingosine degradation (M00100)
  Sulfoglycolipids biosynthesis, ceramide/1-alkyl-2-acylglycerol => sulfatide/seminolipid (M00067)
  Ceramide biosynthesis (M00094)

## Related pathways
  Glycine, serine and threonine metabolism; Glycosphingolipid biosynthesis - lacto and neolacto series; Glycosphingolipid biosynthesis - globo and isoglobo series; Glycosphingolipid biosynthesis - ganglio series

## References
  Merrill AH Jr. De novo sphingolipid biosynthesis: a necessary, but dangerous, pathway. J Biol Chem 277:25843-6 (2002) doi:10.1074/jbc.R200009200
  Tani M et al. Purification and characterization of a neutral ceramidase from mouse liver. A single protein catalyzes the reversible reaction in which ceramide is both hydrolyzed and synthesized. J Biol Chem 275:3462-8 (2000) doi:10.1074/jbc.275.5.3462
  Hannun YA et al. Enzymes of sphingolipid metabolism: from modular to integrative signaling. Biochemistry 40:4893-903 (2001) doi:10.1021/bi002836k
  Merrill AH Jr and Wang E. Enzymes of ceramide biosynthesis. Methods Enzymol 209:427-37 (1992) PMID:1495423
  Hirschberg K et al. The long-chain sphingoid base of sphingolipids is acylated at the cytosolic surface of the endoplasmic reticulum in rat liver. Biochem J 290 ( Pt 3):751-7 (1993) PMID:8457204
  Dickson RC and Lester RL. Metabolism and selected functions of sphingolipids in the yeast Saccharomyces cerevisiae. Biochim Biophys Acta 1438:305-21 (1999) doi:10.1016/S1388-1981(99)00068-2
